One subsystem of EMBL GEMs Pedobacter heparinus DSM 2366, a genome-scale metabolic model of Pedobacter heparinus DSM 2366: 111 reactions and 16 genes.
The model file names no subsystems; reactions are grouped by the subsystem or pathway that their identifiers have in BiGG, VMH, KEGG or MetaCyc, so a group may be only a fragment of its pathway.

- 2-Acyl-sn-glycero-3-phosphoethanolamine (n-C16:0) + ATP + Hexadecanoate (n-C16:0) → AMP + Phosphatidylethanolamine (dihexadecanoyl, n-C16:0) + Diphosphate in the cytosol. 2-acyl-glycerophospho-ethanolamine acyltransferase (n-C16:0) (EC 2.3.1.40), encoded by WP_015807388.1.
- 2-Acyl-sn-glycero-3-phosphoethanolamine (n-C18:0) + ATP + Octadecanoate (n-C18:0) → AMP + Phosphatidylethanolamine (dioctadecanoyl, n-C18:0) + Diphosphate in the cytosol. 2-acyl-glycerophospho-ethanolamine acyltransferase (n-C18:0) (EC 2.3.1.40), encoded by WP_015807388.1.
- 2-Acyl-sn-glycero-3-phosphoglycerol (n-C12:0) + ATP + Dodecanoate (n-C12:0) → AMP + Phosphatidylglycerol (didodecanoyl, n-C12:0) + Diphosphate in the cytosol. 2-acyl-glycerophospho-glycerol acyltransferase (n-C12:0), encoded by WP_015807388.1.
- 2-Acyl-sn-glycero-3-phosphoglycerol (n-C14:0) + ATP + Tetradecanoate (n-C14:0) → AMP + Phosphatidylglycerol (ditetradecanoyl, n-C14:0) + Diphosphate in the cytosol. 2-acyl-glycerophospho-glycerol acyltransferase (n-C14:0), encoded by WP_015807388.1.
- 2-Acyl-sn-glycero-3-phosphoglycerol (n-C16:0) + ATP + Hexadecanoate (n-C16:0) → AMP + Phosphatidylglycerol (dihexadecanoyl, n-C16:0) + Diphosphate in the cytosol. 2-acyl-glycerophospho-glycerol acyltransferase (n-C16:0), encoded by WP_015807388.1.
- 2-Acyl-sn-glycero-3-phosphoglycerol (n-C16:1) + ATP + Hexadecenoate (n-C16:1) → AMP + Phosphatidylglycerol (dihexadec-9-enoyl, n-C16:1) + Diphosphate in the cytosol. 2-acyl-glycerophospho-glycerol acyltransferase (n-C16:1), encoded by WP_015807388.1.
- 2-Acyl-sn-glycero-3-phosphoglycerol (n-C18:0) + ATP + Octadecanoate (n-C18:0) → AMP + Phosphatidylglycerol (dioctadecanoyl, n-C18:0) + Diphosphate in the cytosol. 2-acyl-glycerophospho-glycerol acyltransferase (n-C18:0), encoded by WP_015807388.1.
- 2-Acyl-sn-glycero-3-phosphoglycerol (n-C18:1) + ATP + Octadecenoate (n-C18:1) → AMP + Phosphatidylglycerol (dioctadec-11-enoyl, n-C18:1) + Diphosphate in the cytosol. 2-acyl-glycerophospho-glycerol acyltransferase (n-C18:1), encoded by WP_015807388.1.
- Dodecanoyl-ACP (n-C12:0ACP) + H+ + Phosphate → Acyl carrier protein + Dodecanoly-phosphate (n-C12:0) in the cytosol. Acyl-(acyl carrier protein):phosphate acyltransferase (C12:0), encoded by WP_015809616.1.
- Dodecanoly-phosphate (n-C12:0) + Glycerol 3-phosphate → 1-dodecanoyl-sn-glycerol 3-phosphate + H+ + Phosphate in the cytosol. Acyl-phosphate:glycerol-3-phosphate acyltransferase (C12:0), encoded by WP_012781361.1.
- 1-dodecanoyl-sn-glycerol 3-phosphate + Dodecanoyl-ACP (n-C12:0ACP) → Acyl carrier protein + 1,2-didodecanoyl-sn-glycerol 3-phosphate in the cytosol. 1-tetradecanoyl-sn-glycerol 3-phosphate O-acyltransferase (n-C12:0) (EC 2.3.1.51), encoded by WP_015808394.1.
- CTP + H+ + 1,2-didodecanoyl-sn-glycerol 3-phosphate → CDP-1,2-didodecanoylglycerol + Diphosphate in the cytosol. CDP-diacylglycerol synthetase (n-C12:0) (EC 2.7.7.41), encoded by WP_012780716.1.
- CDP-1,2-didodecanoylglycerol + L-Serine → CMP + H+ + Phosphatidylserine (didodecanoyl, n-C12:0) in the cytosol. Phosphatidylserine syntase (n-C12:0) (EC 2.7.8.8), encoded by WP_015808877.1.
- H+ + Phosphatidylserine (didodecanoyl, n-C12:0) → CO2 + Phosphatidylethanolamine (didodecanoyl, n-C12:0) in the cytosol. Phosphatidylserine decarboxylase (n-C12:0) (EC 4.1.1.65), encoded by WP_012780222.1.
- H2O + 1,2-didodecanoyl-sn-glycerol 3-phosphate → 1,2-Diacyl-sn-glycerol (didodecanoyl, n-C12:0) + Phosphate in the cytosol. Phosphatidate phosphatase (n-C12:0), no gene assigned.
- 1,2-Diacyl-sn-glycerol (didodecanoyl, n-C12:0) + ATP → ADP + H+ + 1,2-didodecanoyl-sn-glycerol 3-phosphate in the cytosol. Diacylglycerol kinase (n-C12:0), encoded by WP_012780637.1.
- H+ + Myristoyl-ACP (n-C14:0ACP) + Phosphate → Acyl carrier protein + Tetradecanoyl-phosphate (n-C14:0) in the cytosol. Acyl-(acyl carrier protein):phosphate acyltransferase (C14:0), encoded by WP_015809616.1.
- Glycerol 3-phosphate + Tetradecanoyl-phosphate (n-C14:0) → 1-tetradecanoyl-sn-glycerol 3-phosphate + H+ + Phosphate in the cytosol. Acyl-phosphate:glycerol-3-phosphate acyltransferase (C14:0), encoded by WP_012781361.1.
- 1-tetradecanoyl-sn-glycerol 3-phosphate + Myristoyl-ACP (n-C14:0ACP) → Acyl carrier protein + 1,2-ditetradecanoyl-sn-glycerol 3-phosphate in the cytosol. 1-tetradecanoyl-sn-glycerol 3-phosphate O-acyltransferase (n-C14:0) (EC 2.3.1.51), encoded by WP_015808394.1.
- CTP + H+ + 1,2-ditetradecanoyl-sn-glycerol 3-phosphate → CDP-1,2-ditetradecanoylglycerol + Diphosphate in the cytosol. CDP-diacylglycerol synthetase (n-C14:0) (EC 2.7.7.41), encoded by WP_012780716.1.
- CDP-1,2-ditetradecanoylglycerol + L-Serine → CMP + H+ + Phosphatidylserine (ditetradecanoyl, n-C14:0) in the cytosol. Phosphatidylserine syntase (n-C14:0), encoded by WP_015808877.1.
- H+ + Phosphatidylserine (ditetradecanoyl, n-C14:0) → CO2 + Phosphatidylethanolamine (ditetradecanoyl, n-C14:0) in the cytosol. Phosphatidylserine decarboxylase (n-C14:0), encoded by WP_012780222.1.
- H2O + 1,2-ditetradecanoyl-sn-glycerol 3-phosphate → 1,2-Diacyl-sn-glycerol (ditetradecanoyl, n-C14:0) + Phosphate in the cytosol. Phosphatidate phosphatase (n-C14:0), no gene assigned.
- 1,2-Diacyl-sn-glycerol (ditetradecanoyl, n-C14:0) + ATP → ADP + H+ + 1,2-ditetradecanoyl-sn-glycerol 3-phosphate in the cytosol. Diacylglycerol kinase (n-C14:0), encoded by WP_012780637.1.
- H+ + Phosphate + Cis-tetradec-7-enoyl-[acyl-carrier protein] (n-C14:1) → Acyl carrier protein + Tetradecanoyl-phosphate (n-C14:1) in the cytosol. Acyl-(acyl carrier protein):phosphate acyltransferase (C14:1), encoded by WP_015809616.1.
- Glycerol 3-phosphate + Tetradecanoyl-phosphate (n-C14:1) → 1-tetradec-7-enoyl-sn-glycerol 3-phosphate + H+ + Phosphate in the cytosol. Acyl-phosphate:glycerol-3-phosphate acyltransferase (C14:1), encoded by WP_012781361.1.
- 1-tetradec-7-enoyl-sn-glycerol 3-phosphate + Cis-tetradec-7-enoyl-[acyl-carrier protein] (n-C14:1) → Acyl carrier protein + 1,2-ditetradec-7-enoyl-sn-glycerol 3-phosphate in the cytosol. 1-tetradec-7-enoyl-sn-glycerol 3-phosphate O-acyltransferase (n-C14:1) (EC 2.3.1.51), encoded by WP_015808394.1.
- CTP + H+ + 1,2-ditetradec-7-enoyl-sn-glycerol 3-phosphate → CDP-1,2-ditetradec-7-enoylglycerol + Diphosphate in the cytosol. CDP-diacylglycerol synthetase (n-C14:1) (EC 2.7.7.41), no gene assigned.
- CDP-1,2-ditetradec-7-enoylglycerol + Glycerol 3-phosphate → CMP + H+ + Phosphatidylglycerophosphate (ditetradec-7-enoyl, n-C14:1) in the cytosol. Phosphatidylglycerol synthase (n-C14:1), no gene assigned.
- CDP-1,2-ditetradec-7-enoylglycerol + L-Serine → CMP + H+ + Phosphatidylserine (ditetradec-7-enoyl, n-C14:1) in the cytosol. Phosphatidylserine syntase (n-C14:1), encoded by WP_015808877.1.
- H+ + Phosphatidylserine (ditetradec-7-enoyl, n-C14:1) → CO2 + Phosphatidylethanolamine (ditetradec-7-enoyl, n-C14:1) in the cytosol. Phosphatidylserine decarboxylase (n-C14:1), encoded by WP_012780222.1.
- H+ + Palmitoyl-ACP (n-C16:0ACP) + Phosphate → Acyl carrier protein + Hexadecanoyl-phosphate (n-C16:0) in the cytosol. Acyl-(acyl carrier protein):phosphate acyltransferase (C16:0), encoded by WP_015809616.1.
- Glycerol 3-phosphate + Hexadecanoyl-phosphate (n-C16:0) → 1-hexadecanoyl-sn-glycerol 3-phosphate + H+ + Phosphate in the cytosol. Acyl-phosphate:glycerol-3-phosphate acyltransferase (C16:0), encoded by WP_012781361.1.
- 1-hexadecanoyl-sn-glycerol 3-phosphate + Palmitoyl-ACP (n-C16:0ACP) → Acyl carrier protein + 1,2-dihexadecanoyl-sn-glycerol 3-phosphate in the cytosol. 1-hexadecanoyl-sn-glycerol 3-phosphate O-acyltransferase (n-C16:0) (EC 2.3.1.51), encoded by WP_012780397.1 or WP_015808394.1.
- CTP + H+ + 1,2-dihexadecanoyl-sn-glycerol 3-phosphate → CDP-1,2-dihexadecanoylglycerol + Diphosphate in the cytosol. CDP-diacylglycerol synthetase (n-C16:0) (EC 2.7.7.41), encoded by WP_012780716.1.
- CDP-1,2-dihexadecanoylglycerol + Myo-Inositol → CMP + H+ + Phosphatidyl 1D myo inositol in the cytosol. CDPPT160, no gene assigned.
- CDP-1,2-dihexadecanoylglycerol + L-Serine → CMP + H+ + Phosphatidylserine (dihexadecanoyl, n-C16:0) in the cytosol. Phosphatidylserine syntase (n-C16:0) (EC 2.7.8.8), encoded by WP_015808877.1.
- H+ + Phosphatidylserine (dihexadecanoyl, n-C16:0) → CO2 + Phosphatidylethanolamine (dihexadecanoyl, n-C16:0) in the cytosol. Phosphatidylserine decarboxylase (n-C16:0) (EC 4.1.1.65), encoded by WP_012780222.1.
- H2O + 1,2-dihexadecanoyl-sn-glycerol 3-phosphate → 1,2-Diacyl-sn-glycerol (dihexadecanoyl, n-C16:0) + Phosphate in the cytosol. Phosphatidate phosphatase (n-C16:0) (EC 3.1.3.4), encoded by WP_012780631.1.
- 1,2-Diacyl-sn-glycerol (dihexadecanoyl, n-C16:0) + ATP → ADP + H+ + 1,2-dihexadecanoyl-sn-glycerol 3-phosphate in the cytosol. Diacylglycerol kinase (n-C16:0) (EC 2.7.1.107), encoded by WP_012780637.1.
- H+ + Cis-hexadec-9-enoyl-[acyl-carrier protein] (n-C16:1) + Phosphate → Acyl carrier protein + Hexadecanoyl-phosphate (n-C16:1) in the cytosol. Acyl-(acyl carrier protein):phosphate acyltransferase (C16:1), encoded by WP_015809616.1.
- Glycerol 3-phosphate + Hexadecanoyl-phosphate (n-C16:1) → 1-hexadec-9-enoyl-sn-glycerol 3-phosphate + H+ + Phosphate in the cytosol. Acyl-phosphate:glycerol-3-phosphate acyltransferase (C16:1), encoded by WP_012781361.1.
- 1-hexadec-9-enoyl-sn-glycerol 3-phosphate + Cis-hexadec-9-enoyl-[acyl-carrier protein] (n-C16:1) → Acyl carrier protein + 1,2-dihexadec-9-enoyl-sn-glycerol 3-phosphate in the cytosol. 1-hexadec-7-enoyl-sn-glycerol 3-phosphate O-acyltransferase (n-C16:1) (EC 2.3.1.51), encoded by WP_015808394.1.
- CTP + H+ + 1,2-dihexadec-9-enoyl-sn-glycerol 3-phosphate → CDP-1,2-dihexadec-9-enoylglycerol + Diphosphate in the cytosol. CDP-diacylglycerol synthetase (n-C16:1) (EC 2.7.7.41), encoded by WP_012780716.1.
- CDP-1,2-dihexadec-9-enoylglycerol + L-Serine → CMP + H+ + Phosphatidylserine (dihexadec-9-enoyl, n-C16:1) in the cytosol. Phosphatidylserine syntase (n-C16:1) (EC 2.7.8.8), encoded by WP_015808877.1.
- H+ + Phosphatidylserine (dihexadec-9-enoyl, n-C16:1) → CO2 + Phosphatidylethanolamine (dihexadec-9enoyl, n-C16:1) in the cytosol. Phosphatidylserine decarboxylase (n-C16:1) (EC 4.1.1.65), encoded by WP_012780222.1.
- H2O + 1,2-dihexadec-9-enoyl-sn-glycerol 3-phosphate → 1,2-Diacyl-sn-glycerol (dihexadec-9-enoyl, n-C16:1) + Phosphate in the cytosol. Phosphatidate phosphatase (n-C16:1), no gene assigned.
- 1,2-Diacyl-sn-glycerol (dihexadec-9-enoyl, n-C16:1) + ATP → ADP + H+ + 1,2-dihexadec-9-enoyl-sn-glycerol 3-phosphate in the cytosol. Diacylglycerol kinase (n-C16:1), encoded by WP_012780637.1.
- H+ + Octadecanoyl-ACP (n-C18:0ACP) + Phosphate → Acyl carrier protein + Octadecanoyl-phosphate (n-C18:0) in the cytosol. Acyl-(acyl carrier protein):phosphate acyltransferase (C18:0), encoded by WP_015809616.1.
- Glycerol 3-phosphate + Octadecanoyl-phosphate (n-C18:0) → 1-octadecanoyl-sn-glycerol 3-phosphate + H+ + Phosphate in the cytosol. Acyl-phosphate:glycerol-3-phosphate acyltransferase (C18:0), encoded by WP_012781361.1.
- 1-octadecanoyl-sn-glycerol 3-phosphate + Octadecanoyl-ACP (n-C18:0ACP) → Acyl carrier protein + 1,2-dioctadecanoyl-sn-glycerol 3-phosphate in the cytosol. 1-octadecanoyl-sn-glycerol 3-phosphate O-acyltransferase (n-C18:0) (EC 2.3.1.51), encoded by WP_015808394.1.
- CTP + H+ + 1,2-dioctadecanoyl-sn-glycerol 3-phosphate → CDP-1,2-dioctadecanoylglycerol + Diphosphate in the cytosol. CDP-diacylglycerol synthetase (n-C18:0) (EC 2.7.7.41), encoded by WP_012780716.1.
- CDP-1,2-dioctadecanoylglycerol + L-Serine → CMP + H+ + Phosphatidylserine (dioctadecanoyl, n-C18:0) in the cytosol. Phosphatidylserine syntase (n-C18:0) (EC 2.7.8.8), encoded by WP_015808877.1.
- H+ + Phosphatidylserine (dioctadecanoyl, n-C18:0) → CO2 + Phosphatidylethanolamine (dioctadecanoyl, n-C18:0) in the cytosol. Phosphatidylserine decarboxylase (n-C18:0) (EC 4.1.1.65), encoded by WP_012780222.1.
- H2O + 1,2-dioctadecanoyl-sn-glycerol 3-phosphate → 1,2-Diacyl-sn-glycerol (dioctadecanoyl, n-C18:0) + Phosphate in the cytosol. Phosphatidate phosphatase (n-C18:0), no gene assigned.
- 1,2-Diacyl-sn-glycerol (dioctadecanoyl, n-C18:0) + ATP → ADP + H+ + 1,2-dioctadecanoyl-sn-glycerol 3-phosphate in the cytosol. Diacylglycerol kinase (n-C18:0), encoded by WP_012780637.1.
- H+ + Cis-octadec-11-enoyl-[acyl-carrier protein] (n-C18:1) + Phosphate → Acyl carrier protein + Octadecanoyl-phosphate (n-C18:1) in the cytosol. Acyl-(acyl carrier protein):phosphate acyltransferase (C18:1), encoded by WP_015809616.1.
- Glycerol 3-phosphate + Octadecanoyl-phosphate (n-C18:1) → 1-octadec-11-enoyl-sn-glycerol 3-phosphate + H+ + Phosphate in the cytosol. Acyl-phosphate:glycerol-3-phosphate acyltransferase (C18:1), encoded by WP_012781361.1.
- 1-octadec-11-enoyl-sn-glycerol 3-phosphate + Cis-octadec-11-enoyl-[acyl-carrier protein] (n-C18:1) → Acyl carrier protein + 1,2-dioctadec-11-enoyl-sn-glycerol 3-phosphate in the cytosol. 1-octadec-7-enoyl-sn-glycerol 3-phosphate O-acyltransferase (n-C18:1) (EC 2.3.1.51), encoded by WP_015808394.1.
- CTP + H+ + 1,2-dioctadec-11-enoyl-sn-glycerol 3-phosphate → CDP-1,2-dioctadec-11-enoylglycerol + Diphosphate in the cytosol. CDP-diacylglycerol synthetase (n-C18:1) (EC 2.7.7.41), encoded by WP_012780716.1.
- CDP-1,2-dioctadec-11-enoylglycerol + L-Serine → CMP + H+ + Phosphatidylserine (dioctadec-11-enoyl, n-C18:1) in the cytosol. Phosphatidylserine syntase (n-C18:1) (EC 2.7.8.8), encoded by WP_015808877.1.
- H+ + Phosphatidylserine (dioctadec-11-enoyl, n-C18:1) → CO2 + Phosphatidylethanolamine (dioctadec-11-enoyl, n-C18:1) in the cytosol. Phosphatidylserine decarboxylase (n-C18:1) (EC 4.1.1.65), encoded by WP_012780222.1.
- H2O + 1,2-dioctadec-11-enoyl-sn-glycerol 3-phosphate → 1,2-Diacyl-sn-glycerol (dioctadec-11-enoyl, n-C18:1) + Phosphate in the cytosol. Phosphatidate phosphatase (n-C18:1), no gene assigned.
- 1,2-Diacyl-sn-glycerol (dioctadec-11-enoyl, n-C18:1) + ATP → ADP + H+ + 1,2-dioctadec-11-enoyl-sn-glycerol 3-phosphate in the cytosol. Diacylglycerol kinase (n-C18:1), encoded by WP_012780637.1.
- Sn-Glycero-3-phosphoethanolamine + H2O → Ethanolamine + Glycerol 3-phosphate + H+ in the cytosol. Glycerophosphodiester phosphodiesterase (Glycerophosphoethanolamine) (EC 3.1.4.46), encoded by WP_012780751.1 or WP_012781497.1 or WP_015809562.1 or WP_086003149.1.
- Dodecanoyl-ACP (n-C12:0ACP) + Glycerol 3-phosphate → 1-dodecanoyl-sn-glycerol 3-phosphate + Acyl carrier protein in the cytosol. Glycerol-3-phosphate acyltransferase (C12:0) (EC 2.3.1.15), encoded by WP_015809616.1.
- Glycerol 3-phosphate + Myristoyl-ACP (n-C14:0ACP) → 1-tetradecanoyl-sn-glycerol 3-phosphate + Acyl carrier protein in the cytosol. Glycerol-3-phosphate acyltransferase (C14:0) (EC 2.3.1.15), encoded by WP_015809616.1.
- Glycerol 3-phosphate + Palmitoyl-ACP (n-C16:0ACP) → 1-hexadecanoyl-sn-glycerol 3-phosphate + Acyl carrier protein in the cytosol. Glycerol-3-phosphate acyltransferase (C16:0) (EC 2.3.1.15), encoded by WP_012781361.1 or WP_015809616.1.
- Glycerol 3-phosphate + Cis-hexadec-9-enoyl-[acyl-carrier protein] (n-C16:1) → 1-hexadec-9-enoyl-sn-glycerol 3-phosphate + Acyl carrier protein in the cytosol. Glycerol-3-phosphate acyltransferase (C16:1) (EC 2.3.1.15), encoded by WP_012781361.1 or WP_015809616.1.
- Glycerol 3-phosphate + Octadecanoyl-ACP (n-C18:0ACP) → 1-octadecanoyl-sn-glycerol 3-phosphate + Acyl carrier protein in the cytosol. Glycerol-3-phosphate acyltransferase (C18:0) (EC 2.3.1.15), encoded by WP_012781361.1 or WP_015809616.1.
- Glycerol 3-phosphate + Cis-octadec-11-enoyl-[acyl-carrier protein] (n-C18:1) → 1-octadec-11-enoyl-sn-glycerol 3-phosphate + Acyl carrier protein in the cytosol. Glycerol-3-phosphate acyltransferase (C18:1) (EC 2.3.1.15), encoded by WP_012781361.1 or WP_015809616.1.
- Glycerol 3-phosphate + Nicotinamide adenine dinucleotide ⇌ Dihydroxyacetone phosphate + H+ + Nicotinamide adenine dinucleotide - reduced in the cytosol. Glycerol-3-phosphate dehydrogenase (NAD) (EC 1.1.1.94), encoded by WP_012780832.1.
- 2-Acyl-sn-glycero-3-phosphoglycerol (n-C14:1) + H2O → Glycerophosphoglycerol + H+ + Tetradecenoate (n-C14:1) in the cytosol. Lysophospholipase L2 (2-acylglycerophosphoglycerol, n-C14:1), no gene assigned.
- Glycerophosphoglycerol + H2O → Glycerol + Glycerol 3-phosphate + H+ in the cytosol. Glycerophosphodiester phosphodiesterase (Glycerophosphoglycerol) (EC 3.1.4.46), encoded by WP_012780751.1 or WP_012781497.1 or WP_015809562.1 or WP_086003149.1.
- 2-Acyl-sn-glycero-3-phosphoglycerol (n-C14:1) + ATP + Tetradecenoate (n-C14:1) → AMP + Phosphatidylglycerol (ditetradec-7-enoyl, n-C14:1) + Diphosphate in the cytosol. 2-acyl-glycerophospho-glycerol acyltransferase (n-C14:1), encoded by WP_015807388.1.
- H2O + Phosphatidylglycerophosphate (ditetradec-7-enoyl, n-C14:1) → Phosphatidylglycerol (ditetradec-7-enoyl, n-C14:1) + Phosphate in the periplasm. Phosphatidylglycerol phosphate phosphatase (periplasm, n-C14:1), no gene assigned.
- H2O + Phosphatidylglycerol (ditetradec-7-enoyl, n-C14:1) → 2-Acyl-sn-glycero-3-phosphoglycerol (n-C14:1) + H+ + Tetradecenoate (n-C14:1) in the periplasm. Phospholipase A1 (phosphatidylglycerol, n-C14:1) (periplasm), no gene assigned.
- H2O + Phosphatidylglycerol (didodecanoyl, n-C12:0) → 2-Acyl-sn-glycero-3-phosphoglycerol (n-C12:0) + Dodecanoate (n-C12:0) + H+ in the periplasm. Phospholipase A1 (phosphatidylglycerol, n-C12:0) (periplasm), no gene assigned.
- H2O + Phosphatidylglycerol (ditetradecanoyl, n-C14:0) → 2-Acyl-sn-glycero-3-phosphoglycerol (n-C14:0) + H+ + Tetradecanoate (n-C14:0) in the periplasm. Phospholipase A1 (phosphatidylglycerol, n-C14:0) (periplasm), no gene assigned.
- H2O + Phosphatidylglycerol (dihexadecanoyl, n-C16:0) → 2-Acyl-sn-glycero-3-phosphoglycerol (n-C16:0) + H+ + Hexadecanoate (n-C16:0) in the periplasm. Phospholipase A1 (phosphatidylglycerol, n-C16:0) (periplasm), no gene assigned.
- H2O + Phosphatidylglycerol (dihexadec-9-enoyl, n-C16:1) → 2-Acyl-sn-glycero-3-phosphoglycerol (n-C16:1) + H+ + Hexadecenoate (n-C16:1) in the periplasm. Phospholipase A1 (phosphatidylglycerol, n-C16:1) (periplasm), no gene assigned.
- H2O + Phosphatidylglycerol (dioctadecanoyl, n-C18:0) → 2-Acyl-sn-glycero-3-phosphoglycerol (n-C18:0) + H+ + Octadecanoate (n-C18:0) in the periplasm. Phospholipase A1 (phosphatidylglycerol, n-C18:0) (periplasm), no gene assigned.
- H2O + Phosphatidylglycerol (dioctadec-11-enoyl, n-C18:1) → 2-Acyl-sn-glycero-3-phosphoglycerol (n-C18:1) + H+ + Octadecenoate (n-C18:1) in the periplasm. Phospholipase A1 (phosphatidylglycerol, n-C18:1) (periplasm), no gene assigned.
- H2O + 1,2-didodecanoyl-sn-glycerol 3-phosphate → 1-dodecanoyl-sn-glycerol 3-phosphate + Dodecanoate (n-C12:0) + H+ in the periplasm. Phospholipase A2 (phosphatidate, n-C12:0) (periplasm) (EC 3.1.1.4), no gene assigned.
- 1-dodecanoyl-sn-glycerol 3-phosphate + H2O → Dodecanoate (n-C12:0) + Glycerol 3-phosphate + H+ in the periplasm. Lysophospholipase L1 (2-acylglycerophosphotidate, n-C12:0) (periplasm) (EC 3.1.1.5), encoded by WP_015807427.1.
- H2O + 1,2-ditetradecanoyl-sn-glycerol 3-phosphate → 1-tetradecanoyl-sn-glycerol 3-phosphate + H+ + Tetradecanoate (n-C14:0) in the periplasm. Phospholipase A2 (phosphatidate, n-C14:0) (periplasm) (EC 3.1.1.4), no gene assigned.
- 1-tetradecanoyl-sn-glycerol 3-phosphate + H2O → Glycerol 3-phosphate + H+ + Tetradecanoate (n-C14:0) in the periplasm. Lysophospholipase L1 (2-acylglycerophosphotidate, n-C14:0) (periplasm) (EC 3.1.1.5), encoded by WP_015807427.1.
- H2O + 1,2-ditetradec-7-enoyl-sn-glycerol 3-phosphate → 1-tetradec-7-enoyl-sn-glycerol 3-phosphate + H+ + Tetradecenoate (n-C14:1) in the periplasm. Phospholipase A2 (phosphatidate, n-C14:1) (periplasm) (EC 3.1.1.4), no gene assigned.
- 1-tetradec-7-enoyl-sn-glycerol 3-phosphate + H2O → Glycerol 3-phosphate + H+ + Tetradecenoate (n-C14:1) in the periplasm. Lysophospholipase L1 (2-acylglycerophosphotidate, n-C14:1) (periplasm) (EC 3.1.1.5), encoded by WP_015807427.1.
- H2O + 1,2-dihexadecanoyl-sn-glycerol 3-phosphate → 1-hexadecanoyl-sn-glycerol 3-phosphate + H+ + Hexadecanoate (n-C16:0) in the periplasm. Phospholipase A2 (phosphatidate, n-C16:0) (periplasm) (EC 3.1.1.4), no gene assigned.
- 1-hexadecanoyl-sn-glycerol 3-phosphate + H2O → Glycerol 3-phosphate + H+ + Hexadecanoate (n-C16:0) in the periplasm. Lysophospholipase L1 (2-acylglycerophosphotidate, n-C16:0) (periplasm) (EC 3.1.1.5), encoded by WP_015807427.1.
- H2O + 1,2-dihexadec-9-enoyl-sn-glycerol 3-phosphate → 1-hexadec-9-enoyl-sn-glycerol 3-phosphate + H+ + Hexadecenoate (n-C16:1) in the periplasm. Phospholipase A2 (phosphatidate, n-C16:1) (periplasm), no gene assigned.
- 1-hexadec-9-enoyl-sn-glycerol 3-phosphate + H2O → Glycerol 3-phosphate + H+ + Hexadecenoate (n-C16:1) in the periplasm. Lysophospholipase L1 (2-acylglycerophosphotidate, n-C16:1) (periplasm), encoded by WP_015807427.1.
- H2O + 1,2-dioctadecanoyl-sn-glycerol 3-phosphate → 1-octadecanoyl-sn-glycerol 3-phosphate + H+ + Octadecanoate (n-C18:0) in the periplasm. Phospholipase A2 (phosphatidate, n-C18:0) (periplasm) (EC 3.1.1.4), no gene assigned.
- 1-octadecanoyl-sn-glycerol 3-phosphate + H2O → Glycerol 3-phosphate + H+ + Octadecanoate (n-C18:0) in the periplasm. Lysophospholipase L1 (2-acylglycerophosphotidate, n-C18:0) (periplasm) (EC 3.1.1.5), encoded by WP_015807427.1.
- H2O + 1,2-dioctadec-11-enoyl-sn-glycerol 3-phosphate → 1-octadec-11-enoyl-sn-glycerol 3-phosphate + H+ + Octadecenoate (n-C18:1) in the periplasm. Phospholipase A2 (phosphatidate, n-C18:1) (periplasm), no gene assigned.
- 1-octadec-11-enoyl-sn-glycerol 3-phosphate + H2O → Glycerol 3-phosphate + H+ + Octadecenoate (n-C18:1) in the periplasm. Lysophospholipase L1 (2-acylglycerophosphotidate, n-C18:1) (periplasm), encoded by WP_015807427.1.
- H2O + Phosphatidylethanolamine (didodecanoyl, n-C12:0) → 1-Acyl-sn-glycero-3-phosphoethanolamine (n-C12:0) + Dodecanoate (n-C12:0) + H+ in the periplasm. Phospholipase A2 (phosphatidylethanolamine, n-C12:0) (periplasm), no gene assigned.
- 1-Acyl-sn-glycero-3-phosphoethanolamine (n-C12:0) + H2O → Dodecanoate (n-C12:0) + Sn-Glycero-3-phosphoethanolamine + H+ in the periplasm. Lysophospholipase L1 (2-acylglycerophosphoethanolamine, n-C12:0) (periplasm), encoded by WP_015807427.1.
- H2O + Phosphatidylethanolamine (ditetradecanoyl, n-C14:0) → 1-Acyl-sn-glycero-3-phosphoethanolamine (n-C14:0) + H+ + Tetradecanoate (n-C14:0) in the periplasm. Phospholipase A2 (phosphatidylethanolamine, n-C14:0) (periplasm), no gene assigned.
- 1-Acyl-sn-glycero-3-phosphoethanolamine (n-C14:0) + H2O → Sn-Glycero-3-phosphoethanolamine + H+ + Tetradecanoate (n-C14:0) in the periplasm. Lysophospholipase L1 (2-acylglycerophosphoethanolamine, n-C14:0) (periplasm), encoded by WP_015807427.1.
- H2O + Phosphatidylethanolamine (ditetradec-7-enoyl, n-C14:1) → 1-Acyl-sn-glycero-3-phosphoethanolamine (n-C14:1) + H+ + Tetradecenoate (n-C14:1) in the periplasm. Phospholipase A2 (phosphatidylethanolamine, n-C14:1) (periplasm), no gene assigned.
- 1-Acyl-sn-glycero-3-phosphoethanolamine (n-C14:1) + H2O → Sn-Glycero-3-phosphoethanolamine + H+ + Tetradecenoate (n-C14:1) in the periplasm. Lysophospholipase L1 (2-acylglycerophosphoethanolamine, n-C14:1) (periplasm), encoded by WP_015807427.1.
- H2O + Phosphatidylethanolamine (dihexadecanoyl, n-C16:0) → 1-Acyl-sn-glycero-3-phosphoethanolamine (n-C16:0) + H+ + Hexadecanoate (n-C16:0) in the periplasm. Phospholipase A2 (phosphatidylethanolamine, n-C16:0) (periplasm), no gene assigned.
- 1-Acyl-sn-glycero-3-phosphoethanolamine (n-C16:0) + H2O → Sn-Glycero-3-phosphoethanolamine + H+ + Hexadecanoate (n-C16:0) in the periplasm. Lysophospholipase L1 (2-acylglycerophosphoethanolamine, n-C16:0) (periplasm), encoded by WP_015807427.1.
- H2O + Phosphatidylethanolamine (dihexadec-9enoyl, n-C16:1) → 1-Acyl-sn-glycero-3-phosphoethanolamine (n-C16:1) + H+ + Hexadecenoate (n-C16:1) in the periplasm. Phospholipase A2 (phosphatidylethanolamine, n-C16:1) (periplasm), no gene assigned.
- 1-Acyl-sn-glycero-3-phosphoethanolamine (n-C16:1) + H2O → Sn-Glycero-3-phosphoethanolamine + H+ + Hexadecenoate (n-C16:1) in the periplasm. Lysophospholipase L1 (2-acylglycerophosphoethanolamine, n-C16:1) (periplasm), encoded by WP_015807427.1.
- H2O + Phosphatidylethanolamine (dioctadecanoyl, n-C18:0) → 1-Acyl-sn-glycero-3-phosphoethanolamine (n-C18:0) + H+ + Octadecanoate (n-C18:0) in the periplasm. Phospholipase A2 (phosphatidylethanolamine, n-C18:0) (periplasm), no gene assigned.
- 1-Acyl-sn-glycero-3-phosphoethanolamine (n-C18:0) + H2O → Sn-Glycero-3-phosphoethanolamine + H+ + Octadecanoate (n-C18:0) in the periplasm. Lysophospholipase L1 (2-acylglycerophosphoethanolamine, n-C18:0) (periplasm), encoded by WP_015807427.1.
- H2O + Phosphatidylethanolamine (dioctadec-11-enoyl, n-C18:1) → 1-Acyl-sn-glycero-3-phosphoethanolamine (n-C18:1) + H+ + Octadecenoate (n-C18:1) in the periplasm. Phospholipase A2 (phosphatidylethanolamine, n-C18:1) (periplasm), no gene assigned.
- 1-Acyl-sn-glycero-3-phosphoethanolamine (n-C18:1) + H2O → Sn-Glycero-3-phosphoethanolamine + H+ + Octadecenoate (n-C18:1) in the periplasm. Lysophospholipase L1 (2-acylglycerophosphoethanolamine, n-C18:1) (periplasm), encoded by WP_015807427.1.

Genes: WP_015807388.1, WP_015809616.1, WP_015808394.1, WP_012780397.1, WP_012781361.1, WP_012780637.1, WP_012780716.1, WP_012780832.1, WP_012780751.1, WP_012781497.1, WP_015809562.1, WP_086003149.1, WP_015807427.1, WP_012780631.1, WP_012780222.1, WP_015808877.1

Subsystem: Glycerophospholipid metabolism